(S)-3-hydroxy-3-methylglutaryl-CoA degradation in Gambusia affinis

Class: Metabolic intermediate metabolism. Proteins placed by automatic annotation (unreviewed entries).

Sub-pathway: acetoacetate from (S)-3-hydroxy-3-methylglutaryl-CoA
Step 1 of 1: hydroxymethylglutaryl-CoA lyase (EC 4.1.3.4). Genes: CCH79_00004649 (A0A315VBL3), CCH79_00001564 (A0A315VR51)
  (3S)-3-hydroxy-3-methylglutaryl-CoA = acetoacetate + acetyl-CoA [RHEA:24404]
